Tyrosine, Tryptophan, and Phenylalanine Metabolism in Polaromonas jejuensis NBRC 106434
Subsystem of EMBL GEMs Polaromonas jejuensis NBRC 106434, a genome-scale metabolic model of Polaromonas jejuensis NBRC 106434. It holds 21 reactions and 34 genes.
The model file names no subsystems; reactions are grouped by the subsystem or pathway that their identifiers have in BiGG, VMH, KEGG or MetaCyc, so a group may be only a fragment of its pathway.

1. 3-deoxy-D-arabino-heptulosonate 7-phosphate synthetase, EC 2.5.1.54
   D-Erythrose 4-phosphate + H2O + Phosphoenolpyruvate -> 2-Dehydro-3-deoxy-D-arabino-heptonate 7-phosphate + Phosphate  (cytosol)
   Genes: WP_068831386.1 or WP_068832214.1

2. 3-dehydroquinate synthase, EC 4.2.3.4
   2-Dehydro-3-deoxy-D-arabino-heptonate 7-phosphate -> 3-Dehydroquinate + Phosphate  (cytosol)
   Genes: WP_068833285.1

3. 3-dehydroquinate dehydratase, irreversible, EC 4.2.1.10
   3-Dehydroquinate -> 3-Dehydroshikimate + H2O  (cytosol)
   Genes: WP_068833819.1 or WP_068834210.1

4. Shikimate dehydrogenase, EC 1.1.1.282
   3-Dehydroshikimate + H+ + NADPH <-> NADP+ + Shikimate  (cytosol)
   Genes: WP_068831379.1 or WP_068833818.1 or WP_068833828.1 or WP_068835209.1

5. Shikimate kinase, EC 2.7.1.71
   ATP + Shikimate -> ADP + H+ + Shikimate 5-phosphate  (cytosol)
   Genes: WP_068832658.1 or WP_068833438.1

6. 3-phosphoshikimate 1-carboxyvinyltransferase, EC 2.5.1.19
   Phosphoenolpyruvate + Shikimate 5-phosphate <-> 5-O-(1-Carboxyvinyl)-3-phosphoshikimate + Phosphate  (cytosol)
   Genes: WP_068834275.1 or WP_068834276.1

7. Chorismate synthase, EC 4.2.3.5
   5-O-(1-Carboxyvinyl)-3-phosphoshikimate -> Chorismate + Phosphate  (cytosol)
   Genes: WP_068834223.1

8. Anthranilate synthase, EC 4.1.3.27
   Chorismate + L-Glutamine -> Anthranilate + L-Glutamate + H+ + Pyruvate  (cytosol)
   Genes: WP_068835462.1 and WP_068835464.1

9. Anthranilate phosphoribosyltransferase, EC 2.4.2.18
   Anthranilate + 5-Phospho-alpha-D-ribose 1-diphosphate -> Diphosphate + N-(5-Phospho-D-ribosyl)anthranilate  (cytosol)
   Genes: WP_068831705.1 or WP_068835459.1

10. Phosphoribosylanthranilate isomerase (irreversible), EC 5.3.1.24
   N-(5-Phospho-D-ribosyl)anthranilate -> 1-(2-Carboxyphenylamino)-1-deoxy-D-ribulose 5-phosphate  (cytosol)
   Genes: WP_084389731.1

11. Indole-3-glycerol-phosphate synthase, EC 4.1.1.48
   1-(2-Carboxyphenylamino)-1-deoxy-D-ribulose 5-phosphate + H+ -> C'-(3-Indolyl)-glycerol 3-phosphate + CO2 + H2O  (cytosol)
   Genes: WP_068835458.1

12. Tryptophan synthase (indoleglycerol phosphate), EC 4.2.1.20
   C'-(3-Indolyl)-glycerol 3-phosphate + L-Serine -> Glyceraldehyde 3-phosphate + H2O + L-Tryptophan  (cytosol)
   Genes: WP_068836129.1 and WP_068836133.1

13. Tryptophan synthase (indoleglycerol phosphate), EC 4.2.1.20
   C'-(3-Indolyl)-glycerol 3-phosphate -> Glyceraldehyde 3-phosphate + Indole  (cytosol)
   Genes: WP_068836129.1

14. Tryptophan synthase (indole), EC 4.2.1.20
   Indole + L-Serine -> H2O + L-Tryptophan  (cytosol)
   Genes: WP_068836133.1

15. Phenylalanine transaminase, EC 2.6.1.9
   2-Oxoglutarate + L-Phenylalanine <-> L-Glutamate + Phenylpyruvate  (cytosol)
   Genes: WP_068831321.1 or WP_068831686.1 or WP_068831886.1 or WP_068831894.1 or WP_068833044.1 or WP_068833255.1 or WP_068834812.1 or WP_068834957.1 or WP_068835195.1 or WP_068835537.1 or WP_084389695.1

16. Tyrosine transaminase, EC 2.6.1.1, 2.6.1.5, 2.6.1.57
   2-Oxoglutarate + L-Tyrosine <-> 3-(4-Hydroxyphenyl)pyruvate + L-Glutamate  (cytosol)
   Genes: WP_068831686.1 or WP_068831886.1 or WP_068831894.1 or WP_068833044.1 or WP_068833255.1 or WP_068834812.1 or WP_068834957.1 or WP_084389695.1

17. Chorismate mutase, EC 5.4.99.5
   Chorismate -> Prephenate  (cytosol)
   Genes: WP_068834274.1

18. Prephenate dehydrogenase, EC 1.3.1.12
   NAD+ + Prephenate -> 3-(4-Hydroxyphenyl)pyruvate + CO2 + NADH  (cytosol)
   Genes: WP_068834275.1

19. Prephenate dehydratase, EC 4.2.1.91
   H+ + Prephenate -> CO2 + H2O + Phenylpyruvate  (cytosol)
   Genes: WP_068834274.1

20. Quinate dehydrogenase, EC 1.1.1.282
   NAD+ + Quinate <-> 3-Dehydroquinate + 2 H+ + NADH  (cytosol)
   Genes: WP_068833818.1

21. Indole 3 pyruvate decarboxylase, EC 4.1.1.74
   H+ + Indolepyruvate <-> CO2 + Indole 3 acetaldehyde  (cytosol)